A KEGG organism pathway
Organism: Pecten maximus (king scallop) (Eukaryotes > Animals > other Protostomes > Mollusks)
Genes are placed on KEGG's reference pathway by orthology. The organism may not use every step.

## Reaction sequence 1
Step 1: D-Galactose <=> alpha-D-Galactose (R10619, EC 5.1.3.3). Catalysed by aldose 1-epimerase: 117323209, 117323929.
Step 2: alpha-D-Galactose => alpha-D-Galactose 1-phosphate. ATP + alpha-D-Galactose <=> ADP + alpha-D-Galactose 1-phosphate (R01092, EC 2.7.1.6). Catalysed by galactokinase: 117333867.
Step 3: alpha-D-Galactose 1-phosphate + UDP-glucose <=> UDP-alpha-D-galactose + D-Glucose 1-phosphate. UDP-glucose + alpha-D-Galactose 1-phosphate <=> D-Glucose 1-phosphate + UDP-alpha-D-galactose (R00955, EC 2.7.7.12). Catalysed by UDPglucose--hexose-1-phosphate uridylyltransferase: 117334477.
Step 4: UDP-alpha-D-galactose <=> UDP-glucose. UDP-glucose <=> UDP-alpha-D-galactose (R00291, EC 5.1.3.2). Catalysed by UDP-glucose 4-epimerase: 117325414.

## Further reactions
* D-Galactose <=> Galactitol. D-Galactose + NADH + H+ <=> Galactitol + NAD+ (R01093, EC 1.1.1.21). Catalysed by aldehyde reductase: 117339330, 117340092.
* D-Tagatose 6-phosphate <=> D-Tagatose 1,6-bisphosphate. D-Tagatose 6-phosphate + ATP <=> D-Tagatose 1,6-bisphosphate + ADP (R03236, EC 2.7.1.11). Catalysed by 6-phosphofructokinase 1: 117316133.
* D-Tagatose 6-phosphate <=> D-Tagatose 1,6-bisphosphate. CTP + D-Tagatose 6-phosphate <=> CDP + D-Tagatose 1,6-bisphosphate (R03237, EC 2.7.1.11). Catalysed by 6-phosphofructokinase 1: 117316133.
* D-Tagatose 6-phosphate <=> D-Tagatose 1,6-bisphosphate. UTP + D-Tagatose 6-phosphate <=> UDP + D-Tagatose 1,6-bisphosphate (R03238, EC 2.7.1.11). Catalysed by 6-phosphofructokinase 1: 117316133.
* D-Tagatose 6-phosphate <=> D-Tagatose 1,6-bisphosphate. ITP + D-Tagatose 6-phosphate <=> IDP + D-Tagatose 1,6-bisphosphate (R03239, EC 2.7.1.11). Catalysed by 6-phosphofructokinase 1: 117316133.
* D-Galactose <=> Galactitol. D-Galactose + NADPH + H+ <=> Galactitol + NADP+ (R01095, EC 1.1.1.21). Catalysed by aldehyde reductase: 117339330, 117340092.
* UDP-alpha-D-galactose => Lactose. UDP-alpha-D-galactose + D-Glucose <=> UDP + Lactose (R00503, EC 2.4.1.22). Catalysed by beta-1,4-galactosyltransferase 1: 117324455, 117344964; beta-1,4-galactosyltransferase 2: 117345202.
* Lactose => alpha-D-Glucose + D-Galactose. Lactose + H2O <=> alpha-D-Glucose + D-Galactose (R01678, EC 3.2.1.108, 3.2.1.23). Catalysed by lactase-phlorizin hydrolase: 117332095; beta-galactosidase: 117343729.
* alpha-D-Glucose <=> alpha-D-Glucose 6-phosphate. ATP + alpha-D-Glucose <=> ADP + alpha-D-Glucose 6-phosphate (R01786, EC 2.7.1.1). Catalysed by hexokinase: 117328210, 117340041, 117340099.
* alpha-D-Glucose 6-phosphate <=> alpha-D-Glucose. alpha-D-Glucose 6-phosphate + H2O <=> alpha-D-Glucose + Orthophosphate (R01788, EC 3.1.3.9). Catalysed by glucose-6-phosphatase: 117334321.
* Sucrose => D-Glucose + D-Fructose. Sucrose + H2O <=> D-Fructose + D-Glucose (R00801, EC 3.2.1.10, 3.2.1.20, 3.2.1.48). Catalysed by alpha-glucosidase: 117329145; sucrase-isomaltase: 117342860; maltase-glucoamylase: 117326072; lysosomal alpha-glucosidase: 117325327.
* D-Glucose 1-phosphate <=> UDP-glucose. UTP + D-Glucose 1-phosphate <=> Diphosphate + UDP-glucose (R00289, EC 2.7.7.9). Catalysed by UTP--glucose-1-phosphate uridylyltransferase: 117323965.
* D-Glucose 1-phosphate <=> alpha-D-Glucose 6-phosphate (R00959, EC 5.4.2.2). Catalysed by phosphoglucomutase: 117325668; phosphoglucomutase / phosphopentomutase: 117329781.

Name of this pathway: Galactose metabolism - Pecten maximus (king scallop)
KEGG pathway pmax00052
Class: Metabolism > Carbohydrate metabolism

## Modules complete in this genome
* Galactose degradation, Leloir pathway, galactose => alpha-D-glucose-1P (M00632)
* UDP-Gal biosynthesis, Gal => UDP-Gal (M00554)
